(R)-pantothenate biosynthesis in Tenacibaculum aiptasiae

Class: Cofactor biosynthesis. Proteins placed by automatic annotation (unreviewed entries).

Sub-pathway: (R)-pantoate from 3-methyl-2-oxobutanoate
Step 1 of 2: 3-methyl-2-oxobutanoate hydroxymethyltransferase (EC 2.1.2.11). Genes: panB (F7018_02395, A0A7J5ASX9)
  (6R)-5,10-methylene-5,6,7,8-tetrahydrofolate + 3-methyl-2-oxobutanoate + H2O = 2-dehydropantoate + (6S)-5,6,7,8-tetrahydrofolate [RHEA:11824]
Step 2 of 2: 2-dehydropantoate 2-reductase (EC 1.1.1.169). Genes: F7018_06705 (A0A7J5AQU1)
  (R)-pantoate + NADP(+) = 2-dehydropantoate + NADPH + H(+) [RHEA:16233]

Sub-pathway: beta-alanine from L-aspartate
Step 1 of 1: aspartate 1-decarboxylase (EC 4.1.1.11). Genes: panD (F7018_07405, A0A7J5AMX1)
  L-aspartate + H(+) = beta-alanine + CO2 [RHEA:19497]

Sub-pathway: (R)-pantothenate from (R)-pantoate and beta-alanine
Step 1 of 1: pantoate--beta-alanine ligase (AMP-forming) (EC 6.3.2.1). Genes: panC (F7018_07410, A0A7J5AMU3)
  (R)-pantoate + beta-alanine + ATP = (R)-pantothenate + AMP + diphosphate + H(+) [RHEA:10912]
